Organism: Homo sapiens

Predicted complexes listed under this subunit:
UPK3BL1, ATP2A3, [this subunit] [hu.MAP]
BTN2A1, BTN2A2, [this subunit] [hu.MAP3]
[this subunit], UGT1A7, UGT1A10, UGT1A8 [hu.MAP3]
CDKAL1, VRK2, [this subunit], PREB, TEX264 [hu.MAP2]
EPHX1, CYP51A1, ATP2A3, [this subunit], DHRS7 [hu.MAP]
RTL9, [this subunit], UGT1A7, UGT1A10, UGT1A8 [hu.MAP3]
UGT1A9, [this subunit], UGT1A7, UGT1A10, UGT1A8 [hu.MAP3]
UPK3BL1, EVA1C, PDE3B, CYP51A1, CDKAL1, [this subunit], PREB, DHRS7, TEX264 [hu.MAP2]
UPK3BL1, EPHX1, DGKE, PDE3B, CYP51A1, SLC27A3, RETSAT, VRK2, GHDC, PDZD8, THEM6, ATP2A3, [this subunit], PREB, TYW1, DHRS7, TEX264 [hu.MAP]

Subunit: ESYT1